Malonyl-CoA biosynthesis in Sphingomonas sinipercae

Class: Lipid metabolism. Proteins placed by automatic annotation (unreviewed entries).

Sub-pathway: malonyl-CoA from acetyl-CoA
Step 1 of 1: biotin carboxylase (EC 6.3.4.14). Genes: accC (G7078_09360, A0A6G7ZPV8)
  N(6)-biotinyl-L-lysyl-[protein] + hydrogencarbonate + ATP = N(6)-carboxybiotinyl-L-lysyl-[protein] + ADP + phosphate + H(+) [RHEA:13501]
Step 1 of 1: acetyl-CoA carboxytransferase (EC 2.1.3.15). Genes: accD (G7078_05540, A0A6G7ZMU4), accA (G7078_08615, A0A6G7ZPI0)
  N(6)-carboxybiotinyl-L-lysyl-[protein] + acetyl-CoA = N(6)-biotinyl-L-lysyl-[protein] + malonyl-CoA [RHEA:54728]
